Pathway: Glycosaminoglycan biosynthesis - heparan sulfate / heparin - Geotrypetes seraphini (Gaboon caecilian)
KEGG pathway gsh00534
Organism: Geotrypetes seraphini (Gaboon caecilian) (Eukaryotes > Animals > Amphibians > Gymnophiona)
Projected from a reference pathway through KEGG orthologs, so not all of it need apply to this organism.
Class: Metabolism > Glycan biosynthesis and metabolism

Heparan sulfate (HS) and heparin (Hep) are glycosaminoglycans with repeating disaccharide units that consist of alternating residues of alpha-D-glucosamine (GlcN) and uronic acid, the latter being either beta-D-glucuronic acid (GlcA) or alpha-L-iduronic acid (IdoA). In these sugar residues, sulfation modification may be performed at various positions. Structural studies show that Hep possesses a higher degree of sulfation than HS. The biosynthesis of HS/Hep occurs with the addition of the first GlcNAc residue by EXTL3 glycosyltransferase after completion of tetrasaccharide linkage region attached to serine residue of a core protein. The chain polymeraization is then catalyzed by EXT1 and EXT2 transferases. As the chain polymerizes, HS/Hep undergoes a series of modification reactions including N-deacetylation, N-sulfation, epimerization, and subsequently O-sulfation. As final products of biosynthesis, HS is present in the form of hepran sulfate proteoglycan (HSPG) whereas Hep exists as a sugar chain without a core protein. The proteoglycan families with HS, as well as CS (chondroitin sulfate), DS (dermatan sulfate), and KS (keratan sulfate), are composed of two main types depending on the subcellular locations: cell membrane and extracellular matrix. HS/Hep has been shown to bind to a variety of molecules, such as growth factors, chemokines, morphogens, and extracellular matrix components.

Glycosaminoglycan biosynthesis, linkage tetrasaccharide (module M00057, complete in this genome)
Step 1: [Protein]-L-serine => (Xyl)1 (Ser)1. UDP-D-xylose + [Protein]-L-serine <=> UDP + G00154 (R05925, EC 2.4.2.26). Catalysed by protein xylosyltransferase: XYLT1 (117345688), XYLT2 (117368315).
Step 2: (Xyl)1 (Ser)1 => (Gal)1 (Xyl)1 (Ser)1. UDP-D-galactose + G00154 <=> UDP + G00155 (R05926, EC 2.4.1.133). Catalysed by xylosylprotein 4-beta-galactosyltransferase: B4GALT7 (117351579).
Step 3: (Gal)1 (Xyl)1 (Ser)1 => (Gal)2 (Xyl)1 (Ser)1. UDP-D-galactose + G00155 <=> UDP + G00156 (R05927, EC 2.4.1.134). Catalysed by galactosylxylosylprotein 3-beta-galactosyltransferase: B3GALT6 (117348732), 117354194.
Step 4: (Gal)2 (Xyl)1 (Ser)1 => (Gal)2 (GlcA)1 (Xyl)1 (Ser)1. UDP-D-glucuronate + G00156 <=> UDP + G00157 (R05928, EC 2.4.1.135). Catalysed by galactosylgalactosylxylosylprotein 3-beta-glucuronosyltransferase 3: B3GAT3 (117365953).

Glycosaminoglycan biosynthesis, heparan sulfate backbone (module M00059, complete in this genome)
Step 1: (Gal)2 (GlcA)1 (Xyl)1 (Ser)1 => (Gal)2 (GlcA)1 (GlcNAc)1 (Xyl)1 (Ser)1. UDP-N-acetyl-D-glucosamine + G00157 <=> UDP + G00162 (R05930, EC 2.4.1.223). Catalysed by alpha-1,4-N-acetylglucosaminyltransferase EXTL2: EXTL2 (117346653); alpha-1,4-N-acetylglucosaminyltransferase EXTL3: EXTL3 (117357293).
Step 2: (Gal)2 (GlcA)1 (GlcNAc)1 (Xyl)1 (Ser)1 => (Gal)2 (GlcA)2 (GlcNAc)1 (Xyl)1 (Ser)1. UDP-D-glucuronate + G00162 <=> UDP + G00163 (R05935, EC 2.4.1.225). Catalysed by glucuronyl/N-acetylglucosaminyl transferase EXT1: EXT1 (117355075), 117357489, EXTL1 (117365871); glucuronyl/N-acetylglucosaminyl transferase EXT2: EXT2 (117352242).
Step 3: (Gal)2 (GlcA)2 (GlcNAc)1 (Xyl)1 (Ser)1 => (Gal)2 (GlcA)2 (GlcNAc)2 (Xyl)1 (Ser)1. UDP-N-acetyl-D-glucosamine + G00163 <=> UDP + G00164 (R05936, EC 2.4.1.224). Catalysed by alpha-1,4-N-acetylglucosaminyltransferase EXTL3: EXTL3.

Further reactions
  G00164 + UDP-D-glucuronate <=> G00165 + UDP (R10138, EC 2.4.1.225). Catalysed by glucuronyl/N-acetylglucosaminyl transferase EXT1: EXT1, 117357489, EXTL1; glucuronyl/N-acetylglucosaminyl transferase EXT2: EXT2.
  G00165 + UDP-N-acetyl-D-glucosamine <=> G13062 + UDP (R10139, EC 2.4.1.224). Catalysed by glucuronyl/N-acetylglucosaminyl transferase EXT1: EXT1, 117357489, EXTL1; glucuronyl/N-acetylglucosaminyl transferase EXT2: EXT2.

Other genes on the map
  117358775: heparan sulfate glucosamine 3-O-sulfotransferase 1-like [K01024; EC 2.8.2.23]
  HS3ST1 (117362551): heparan sulfate glucosamine 3-O-sulfotransferase 1 [K01024; EC 2.8.2.23]
  GLCE (117348222): D-glucuronyl C5-epimerase isoform X1 [K01793; EC 5.1.3.17]
  HS2ST1 (117346648): heparan sulfate 2-O-sulfotransferase HS2ST1 [K02513; EC 2.8.2.-]
  HS6ST1 (117367132): heparan sulfate 6-O-sulfotransferase HS6ST1 [K02514; EC 2.8.2.-]
  NDST1 (117351875): bifunctional heparan sulfate N-deacetylase\/N-sulfotransferase 1 isoform X1 [K02576; EC 3.5.1.-, 2.8.2.8]
  NDST2 (117359544): LOW QUALITY PROTEIN: bifunctional heparan sulfate N-deacetylase\/N-sulfotransferase 2 [K02577; EC 3.5.1.-, 2.8.2.8]
  117357382: bifunctional heparan sulfate N-deacetylase\/N-sulfotransferase 3-like isoform X1 [K02578; EC 3.5.1.-, 2.8.2.8]
  117345550: heparan sulfate glucosamine 3-O-sulfotransferase 2-like [K07808; EC 2.8.2.29]
  117368084: heparan sulfate glucosamine 3-O-sulfotransferase 3B1-like [K07809; EC 2.8.2.30]
  117368149: heparan sulfate glucosamine 3-O-sulfotransferase 3A1-like [K07809; EC 2.8.2.30]
  HS6ST2 (117360882): heparan sulfate 6-O-sulfotransferase HS6ST2 [K08102; EC 2.8.2.-]
  117363183: heparan sulfate 6-O-sulfotransferase HS6ST3 [K08103; EC 2.8.2.-]
  HS3ST5 (117357696): heparan sulfate glucosamine 3-O-sulfotransferase 5 [K08104; EC 2.8.2.23]

Modules complete in this genome
  Glycosaminoglycan biosynthesis, linkage tetrasaccharide (M00057)
  Glycosaminoglycan biosynthesis, heparan sulfate backbone (M00059)
